Organism: Methylotuvimicrobium alcaliphilum 20Z, genome GCF_000968535.2 (Gammaproteobacteria); 17 of 24 orthologous groups of one pathway present.

- CysG, Uroporphyrinogen-III C-methyltransferase (COG0007; EC 2.1.1.107): MEALZ_RS07365 (WP_014147992.1, 460 aa), MEALZ_RS12885 (WP_014149083.1, 467 aa)
- CobF, Precorrin-2 methylase (COG2243; EC 2.1.1.130): MEALZ_RS07390 (WP_014147997.1, 258 aa)
- CobJ, Precorrin-3B methylase (COG1010; EC 2.1.1.131): MEALZ_RS07375 (WP_014147994.1, 452 aa)
- CobM, Precorrin-4 methylase (COG2875; EC 2.1.1.133;EC 2.1.1.271): MEALZ_RS07415 (WP_014148002.1, 264 aa)
- CobL, Precorrin-6B methylase 1 (COG2241; EC 2.1.1.132): MEALZ_RS07395 (WP_014147998.1, 426 aa)
- CobL, Precorrin-6B methylase 2 (COG2242; EC 2.1.1.132): MEALZ_RS07395 (WP_014147998.1, 426 aa)
- CobH, Precorrin-8X methylmutase CbiC/CobH (COG2082; EC 5.4.99.61): MEALZ_RS07405 (WP_014148000.1, 222 aa)
- CobB, Cobyrinic acid a,c-diamide synthase (COG1797; EC 6.3.5.9;EC6.3.5.11): MEALZ_RS07420 (WP_014148003.1, 433 aa)
- BtuR, ATP:corrinoid adenosyltransferase (COG2109; EC 2.5.1.17): MEALZ_RS12025 (WP_014148915.1, 178 aa)
- CobQ, Cobyric acid synthase (COG1492; EC 6.3.5.10): MEALZ_RS04590 (WP_014147441.1, 467 aa)
- CbiB, Cobalamin biosynthesis protein CobD/CbiB (COG1270; EC 6.3.1.10): MEALZ_RS04640 (WP_014147451.1, 297 aa)
- CobU, Adenosyl cobinamide kinase/adenosyl cobinamide phosphate guanylyltransferase (COG2087; EC 2.7.7.62;EC 2.7.1.156): MEALZ_RS04585 (WP_014147440.1, 165 aa)
- CobS, Cobalamin synthase CobS (adenosylcobinamide-GDP ribazoletransferase) (COG0368; EC 2.7.8.26): MEALZ_RS04600 (WP_014147443.1, 248 aa)
- SirB, Sirohydrochlorin ferrochelatase (COG2138; EC 4.99.1.3): MEALZ_RS07410 (WP_014148001.1, 275 aa)
- CbiG, Cobalt-precorrin 5A hydrolase (COG2073; EC 3.7.1.12): MEALZ_RS07380 (WP_014147995.1, 130 aa), MEALZ_RS07385 (WP_014147996.1, 245 aa)
- CbiD, Cobalt-precorrin-5B methyltransferase (COG1903; EC 2.1.1.195): MEALZ_RS07400 (WP_014147999.1, 367 aa)
- CobT, NaMN:DMB phosphoribosyltransferase (COG2038; EC 2.4.2.21): MEALZ_RS04625 (WP_046060986.1, 345 aa)
Not found in this genome: CobK (COG2099), CobN (COG1429), CobT2 (COG4547), PduO (COG2096), CobY (COG2266), CbiK (COG4822), CbiZ (COG1865)

Pathway or system: Cobalamine/B12 biosynthesis.
